Pathway: Nucleocytoplasmic transport - Pelodiscus sinensis (Chinese soft-shelled turtle)
KEGG pathway pss03013
Organism: Pelodiscus sinensis (Chinese soft-shelled turtle) (Eukaryotes > Animals > Reptiles > Testudines)
Derived from the reference map by orthology, which does not show that the pathway is active here.
Class: Genetic Information Processing > Translation

The exchange of molecules between the nucleus and cytoplasm is mediated through nuclear pore complexes (NPCs) embedded in the nuclear envelope. The NPC is composed of highly conserved, distinct structural modules: the inner pore ring, the cytoplasmic and nuclear rings as well as the cytoplasmic filaments and the nuclear basket. Nuclear transport receptors (e.g. importins and exportins) mediate translocation of cargos through the NPC. Cargo proteins harbouring a nuclear export signal (NES) bind to exportins and Ran-GTP to form an export complex in the nucleoplasm. Nuclear export of bulk mRNA is provided by the non-karyopherin transport proteins TAP-p15 in a Ran-GTP-independent manner. Several EJC factors are known to function in mRNA export.

Genes
EEF1A1 (102446534): elongation factor 1-alpha 1 [K03231]
EEF1A2 (102448670): elongation factor 1-alpha 2 [K03231]
102449205: elongation factor 1-alpha-like [K03231]
102462452: elongation factor 1-alpha, oocyte form isoform X1 [K03231]
SENP2 (102455799): sentrin-specific protease 2 [K03345; EC 3.4.22.68]
NMD3 (102454301): 60S ribosomal export protein NMD3 [K07562]
102446816: GTP-binding nuclear protein Ran isoform X1 [K07936]
RAN (102448079): GTP-binding nuclear protein Ran [K07936]
TPR (102460473): nucleoprotein TPR [K09291]
UBE2I (102461160): SUMO-conjugating enzyme UBC9 [K10577]
SUMO1 (102455987): small ubiquitin-related modifier 1 [K12160]
102461950: small ubiquitin-related modifier 3 isoform X1 [K12160]
SUMO2 (102461988): small ubiquitin-related modifier 2 [K12160]
RGPD4 (102450376): ranBP2-like and GRIP domain-containing protein 4 isoform X1 [K12172; EC 2.3.2.-]
DDX39B (142823533): ATP-dependent RNA helicase UAP56/SUB2 [K12812; EC 5.6.2.7]
RBM8A (102456328): RNA-binding protein 8A [K12876]
MAGOH (102453005): protein mago nashi [K12877]
THOC1 (102447403): THO complex subunit 1 [K12878]
THOC2 (102450537): THO complex subunit 2 [K12879]
THOC3 (102459446): THO complex subunit 3 [K12880]
ALYREF (102456370): THO complex subunit 4 [K12881]
NCBP1 (102460969): nuclear cap-binding protein subunit 1 [K12882]
NCBP2 (102457550): nuclear cap-binding protein subunit 2 [K12883]
EIF4A3 (102445371): eukaryotic initiation factor 4A-III [K13025; EC 5.6.2.7]
PNN (102463373): pinin [K13114]
SNUPN (102450719): snurportin-1 [K13151]
SRRM1 (102462939): serine/arginine repetitive matrix protein 1 [K13171]
THOC5 (102455274): THO complex subunit 5 [K13174]
THOC6 (102446335): THO complex subunit 6 [K13175]
THOC7 (102461600): THO complex subunit 7 [K13176]
SEC13 (102446787): protein SEC13 homolog [K14004]
NXF1 (102446109): nuclear RNA export factor 1 [K14284]
NXT2 (102457586): NTF2-related export protein 2 isoform X1 [K14285]
XPOT (102458220): exportin-T [K14288]
XPO5 (102455496): LOW QUALITY PROTEIN: exportin-5 [K14289]
XPO1 (102460823): exportin-1 [K14290]
PHAX (102460217): phosphorylated adapter RNA export protein [K14291]
KPNB1 (102463396): importin subunit beta-1 [K14293]
PYM1 (102453927): partner of Y14 and mago [K14294]
NUP50 (102447186): nuclear pore complex protein Nup50 [K14295]
NUP153 (102457093): nuclear pore complex protein Nup153 [K14296]
NUP98 (102453563): nuclear pore complex protein Nup98-Nup96 isoform X1 [K14297]
RAE1 (102463485): mRNA export factor [K14298]
SEH1L (102460569): nucleoporin SEH1 [K14299]
NUP133 (102445894): nuclear pore complex protein Nup133 [K14300]
NUP107 (102443658): nuclear pore complex protein Nup107 isoform X1 [K14301]
NUP37 (102455290): nucleoporin Nup37 isoform X1 [K14302]
NUP160 (102460060): nuclear pore complex protein Nup160 [K14303]
NUP85 (102461449): nuclear pore complex protein Nup85 isoform X2 [K14304]
NUP43 (102453633): nucleoporin Nup43 [K14305]
NUP62CL (102455370): nuclear pore complex protein Nup62 [K14306]
NUP58 (102451405): nucleoporin p58/p45 [K14307]
NUP54 (102448371): nuclear pore complex protein Nup54 [K14308]
NUP93 (102454272): nuclear pore complex protein Nup93 [K14309]
NUP205 (102461408): nuclear pore complex protein Nup205 [K14310]
NUP188 (102447411): nuclear pore complex protein Nup188 [K14311]
NUP155 (102460251): nuclear pore complex protein Nup155 [K14312]
NUP35 (102455382): nuclear pore complex protein Nup53 [K14313]
NUP210 (102455566): nuclear pore complex protein Nup210 [K14314]
NUP210L (102457225): nuclear pore complex protein Nup210 [K14314]
NDC1 (102457399): nucleoporin NDC1 [K14315]
POM121C (102444733): nuclear pore complex protein Nup121 [K14316]
NUP214 (102462032): nuclear pore complex protein Nup214 [K14317]
NUP88 (102450299): nuclear pore complex protein Nup88 [K14318]
RANGAP1 (102452827): Ran GTPase-activating protein 1 [K14319]
AAAS (102456270): aladin [K14320]
NUP42 (102451169): nucleoporin-like protein 2 [K14321]
CASC3 (102454681): protein CASC3 [K14323]
SAP18 (102458181): histone deacetylase complex subunit SAP18 [K14324]
RNPS1 (102459155): RNA-binding protein with serine-rich domain 1 [K14325]
UPF1 (102450038): regulator of nonsense transcripts 1 [K14326; EC 5.6.2.5, 5.6.2.3]
UPF2 (102460014): regulator of nonsense transcripts 2 [K14327]
UPF3B (102445866): regulator of nonsense transcripts 3 [K14328]
UPF3A (102458964): regulator of nonsense transcripts 3 [K14328]
KPNA5 (102444375): importin subunit alpha-6 isoform X1 [K15042]
KPNA6 (102446673): importin subunit alpha-7 isoform X1 [K15042]
KPNA2 (102456736): importin subunit alpha-1 [K15043]
KPNA7 (106733047): LOW QUALITY PROTEIN: importin subunit alpha-8 [K15043]
TNPO3 (102455054): transportin-3 [K15436]
CSE1L (102461427): exportin-2 [K18423]
XPO7 (102463603): exportin-7 [K18460]
102444945: ATP-dependent RNA helicase DDX19B [K18655; EC 5.6.2.7]
GLE1 (102463550): nucleoporin GLE1 [K18723]
TNPO2 (102453942): transportin-2 [K18727]
TNPO1 (102443406): transportin-1 [K18752]
IPO8 (102448931): importin-8 [K18755]
IPO5 (102456706): importin-5 [K20222]
IPO7 (102445338): importin-7 [K20223]
IPO9 (102448981): importin-9 [K20224]
TMEM33 (102463686): transmembrane protein 33 [K20724]
KPNA3 (102455229): importin subunit alpha-4 isoform X2 [K23583]
KPNA4 (102455477): importin subunit alpha-3 isoform X1 [K23583]
KPNA1 (102459073): importin subunit alpha-5 isoform X2 [K23940]
RANBP17 (102443886): ran-binding protein 17 [K24115]
AHCTF1 (102457319): protein ELYS [K25129]
IPO11 (102456327): importin-11 [K25201]
XPO4 (102444896): exportin-4 [K25203]
XPO6 (102455526): exportin-6 [K25204]
